# DNA > unspecified;misc > UDP glucosyl and glucoronyl transferases;cell wall

Organism: Chlamydomonas reinhardtii
Source: MapMan bin assignment (MapMan 3, JGI v5.5)

DNA > unspecified;misc > UDP glucosyl and glucoronyl transferases;cell wall > hemicellulose synthesis (1):
- CHLRE_06g278220v5 (uncharacterized protein)

Parent bin: DNA > unspecified;misc
Child terms with annotated genes: DNA > unspecified;misc > UDP glucosyl and glucoronyl transferases;cell wall > hemicellulose synthesis (1)
